Organism: Manihot esculenta

Inferred computationally, by protein orthology, from the curated rice pathway; names of forms and residue numbers follow that pathway's proteins.

Steps:

Step 1: ent-sandaracopimaradiene synthase
ent-copalyl diphosphate → ent-sandaracopimaradiene + PPi
Compartment: plastid stroma
Catalyst: LOC110604205, carbon-oxygen lyase activity, acting on phosphates (EC 4.2.3)
Where:
  ent-copalyl diphosphate = 5beta,9alpha,10alpha-labda-8(20),13-dien-15-yl diphosphate
  ent-sandaracopimaradiene = ent-sandaracopimara-8(14),15-diene

Genes (1): LOC110604205

Name of the pathway: Oryzalexin A-F biosynthesis
Plant Reactome R-MES-1119371; GO: diterpene phytoalexin biosynthetic process (GO:0051502)

Part of: Secondary metabolism